Glutamate metabolism in Prevotellamassilia timonensis Marseille P2831
Subsystem of EMBL GEMs Prevotellamassilia timonensis Marseille P2831, a genome-scale metabolic model of Prevotellamassilia timonensis Marseille P2831. It holds 6 reactions and 6 genes.
The model file names no subsystems; reactions are grouped by the subsystem or pathway that their identifiers have in BiGG, VMH, KEGG or MetaCyc, so a group may be only a fragment of its pathway.

- L-Glutamine + H2O -> L-Glutamate + Ammonium in the periplasm. Glutaminase (EC 6.3.5.5), encoded by BQ5453_RS04870.
- ATP + L-Glutamate + Ammonium -> ADP + L-Glutamine + H+ + Phosphate in the cytosol. Glutamine synthetase (EC 6.3.1.2), encoded by BQ5453_RS09915.
- L-Glutamine + H2O -> L-Glutamate + Ammonium in the cytosol. Glutaminase (EC 6.3.5.5), encoded by BQ5453_RS10480.
- L-Glutamate + H2O + Nicotinamide adenine dinucleotide -> 2-Oxoglutarate + H+ + Nicotinamide adenine dinucleotide - reduced + Ammonium in the cytosol. Glutamate dehydrogenase  NAD (EC 1.4.1.4), encoded by BQ5453_RS08730.
- L-Glutamate + H2O + Nicotinamide adenine dinucleotide phosphate <-> 2-Oxoglutarate + H+ + Nicotinamide adenine dinucleotide phosphate - reduced + Ammonium in the cytosol. Glutamate dehydrogenase (NADP) (EC 1.4.1.4), encoded by BQ5453_RS08730.
- 2-Oxoglutarate + L-Glutamine + H+ + Nicotinamide adenine dinucleotide phosphate - reduced -> 2 L-Glutamate + Nicotinamide adenine dinucleotide phosphate in the cytosol. Glutamate synthase (NADPH) (EC 1.4.1.13), encoded by gltB and BQ5453_RS11030.

Genes: BQ5453_RS09915, BQ5453_RS08730, BQ5453_RS10480, BQ5453_RS04870, gltB, BQ5453_RS11030